# Vancomycin resistance - Coxiella burnetii RSA 331
KEGG pathway cbs01502
Organism: Coxiella burnetii RSA 331 (Prokaryotes > Bacteria > other Gammaproteobacteria > Coxiella)
The steps and any description are KEGG's general ones. This genome's genes are matched to them by orthology.
Class: Human Diseases > Drug resistance: antimicrobial

Genes
  COXBURSA331_A1490: D-alanine--D-alanine ligase [K01921; EC 6.3.2.4]
  alr (COXBURSA331_A1082): alanine racemase [K01775; EC 5.1.1.1]
  murF (COXBURSA331_A0214): UDP-N-acetylmuramoyl-tripeptide--D-alanyl-D-alanine ligase [K01929; EC 6.3.2.10]
  mraY (COXBURSA331_A0216): phospho-N-acetylmuramoyl-pentapeptide-transferase [K01000; EC 2.7.8.13]
  murG (COXBURSA331_A0224): undecaprenyldiphospho-muramoylpentapeptide beta-N-acetylglucosaminyltransferase [K02563; EC 2.4.1.227]
